One subsystem of EMBL GEMs Lacunisphaera limnophila IG16b, a genome-scale metabolic model of Lacunisphaera limnophila IG16b: 7 reactions and 10 genes.
The model file names no subsystems; reactions are grouped by the subsystem or pathway that their identifiers have in BiGG, VMH, KEGG or MetaCyc, so a group may be only a fragment of its pathway.

1. Alanine racemase, EC 5.1.1.1
   L-Alanine <=> D-Alanine  (cytosol)
   Genes: WP_069962553.1

2. D-Amino acid dehydrogenase, EC 1.4.99.1
   D-Alanine + FAD + H2O => FADH2 + Ammonium + Pyruvate  (cytosol)
   Genes: WP_069962580.1

3. L-alanine transaminase, EC 2.6.1.2
   2-Oxoglutarate + L-Alanine <=> L-Glutamate + Pyruvate  (cytosol)
   Genes: WP_069962890.1 or WP_069963411.1

4. Aspartate transaminase, EC 2.6.1.1
   2-Oxoglutarate + L-Aspartate <=> L-Glutamate + Oxaloacetate  (cytosol)
   Genes: WP_069960938.1 or WP_069962890.1 or WP_069963087.1 or WP_083270420.1

5. L-asparaginase, EC 3.5.1.38
   L-Asparagine + H2O => L-Aspartate + Ammonium  (cytosol)
   Genes: WP_069960604.1

6. Asparagine synthase (glutamine-hydrolysing), EC 6.3.5.4
   L-Aspartate + ATP + L-Glutamine + H2O => AMP + L-Asparagine + L-Glutamate + H+ + Diphosphate  (cytosol)
   Genes: WP_083270365.1

7. L-aspartate oxidase, EC 1.4.3.2
   L-Aspartate + H2O + O2 => Hydrogen peroxide + Ammonium + Oxaloacetate  (cytosol)
   Genes: WP_069961339.1

Subsystem: Alanine and Aspartate Metabolism